Regulation of Glucokinase by Glucokinase Regulatory Protein

Organism: Xenopus tropicalis
Source: Reactome R-XTR-170822; GO: regulation of glycolytic process (GO:0006110)

Inferred computationally, by protein orthology, from the curated human pathway; names of forms and residue numbers follow that pathway's proteins.

Evidence (PubMed): 14627435, 10601273

Parent pathway: Glycolysis

Steps, following the curated links (steps without a link are placed after those that make their inputs), forming a cycle whose starting point here is arbitrary:

Step 1: NPC exports GCK1 from nucleus
Reaction: GCK [nucleoplasm] => GCK [cytosol]
Evidence (PubMed): 10601273
Leads to: step 2

Step 2: glucokinase (GCK1) + glucokinase regulatory protein (GKRP) <=> GCK1:GKRP complex
Reaction: GCK + GCKR => GCK1:GCKR complex
Takes place in: cytosol
Catalyst: GCKR, kinase inhibitor activity
Activated by: Sor6P | Fru(6)P
Negative regulators: Fru 1-P
Where:
  GCK1:GCKR complex = complex of GCK, GCKR
  Sor6P = D-glucitol 6-phosphate
  Fru(6)P = beta-D-fructofuranose 6-phosphate(2-)
  Fru 1-P = keto-D-fructose 1-phosphate
Evidence (PubMed): 14627435
Leads to: step 3

Step 3: NPC transports GCK1:GCKR from cytosol to nucleoplasm
Reaction: GCK1:GCKR complex [cytosol] => GCK1:GCKR complex [nucleoplasm]
Catalyst: Nuclear Pore Complex (NPC) [nuclear envelope], structural constituent of nuclear pore
Where:
  Nuclear Pore Complex (NPC) = complex of 16 SEH1L-2, 8 NUP98-4, 16 NUP188, 32 NDC1, 32 Nup93 complex, 8 AAAS(1-546), 32 NUP88, 8 NUP153, 16 Ghost homologue of POM121, 32 Nup107-160 complex, 32 Nup62 Complex, 16 nup42, 16 TPR, 8 RANBP2, 16 Ghost homologue of NUP210, 8 NUP214, 48 RAE1, 32 NUP50
  Nup93 complex = complex of NUP35, NUP205, NUP155, NUP93
  Nup107-160 complex = complex of NUP37, NUP43, NUP85, SEC13, NUP98-5, Ghost homologue of NUP160, NUP133, SEH1L-1, NUP107
  Nup62 Complex = complex of NUP62, NUP54, NUP58-1
Evidence (PubMed): 10601273
Leads to: step 4

Step 4: Dissociation of the nucleoplasmic GCK1:GCKR complex
Reaction: GCK1:GCKR complex => GCKR + GCK
Takes place in: nucleoplasm
Catalyst: GCK1:GCKR complex, glucose sensor activity (active unit: GCKR)
Activated by: Glc
Where:
  Glc = D-glucopyranose
Evidence (PubMed): 10601273
Leads to: step 1

Step 5: cytosolic GCK1:GKRP complex <=> glucokinase (GCK1) + glucokinase regulatory protein (GKRP)
Reaction: GCK1:GCKR complex => GCK + GCKR
Takes place in: cytosol
Activated by: Fru 1-P
Negative regulators: Sor6P | Fru(6)P
Evidence (PubMed): 14627435, 10601273

Participating genes (28): aaas, gck, gckr, ndc1, nup107, nup133, nup153, nup155, nup188, nup205, nup214, nup35, nup37, nup42, nup43, nup50, nup54, nup58, nup62, nup85, nup88, nup93, nup98, rae1, ranbp2, sec13, seh1l, tpr